Pathway: ABC transporters - Francisella orientalis Toba 04
KEGG pathway fna02010
Organism: Francisella orientalis Toba 04 (Prokaryotes > Bacteria > other Gammaproteobacteria > Francisella)
The steps and any description are KEGG's general ones. This genome's genes are matched to them by orthology.
Class: Environmental Information Processing > Membrane transport

[Interactions and regulation (reference wiring, genes placed by orthology)]
  Lipopolysaccharide is linked to the complex of OOM_0833 [wzt] + OOM_0832 [wzm] (relation type not given).
  Lipoprotein is linked to the complex of OOM_1067 [lolD] + OOM_1066 [lolC_E_F] (relation type not given).
  Putrescine is linked to the complex of OOM_1265 [potI] + OOM_1267 [potG] + OOM_1150 [potF] + OOM_1266 [potH] (relation type not given).
  Lipopolysaccharide is linked to the complex of OOM_0957 [lptB] + OOM_1245 [lptG] + OOM_1246 [lptF] (relation type not given).
  Phospholipid is linked to the complex of OOM_0311 [mlaF]/OOM_0491 [mlaF] + OOM_0310 [mlaE]/OOM_0492 [mlaE] + OOM_0308 [mlaC] + OOM_0309 [mlaD]/OOM_0490 [mlaD] + OOM_0307 [mlaB] (relation type not given).

[Genes]
  OOM_1150: ATP-binding cassette putrescine uptake system, periplasmic protein [K11073]
  OOM_1265: ornithine carbamoyltransferase [K11074]
  OOM_1266: ATP-binding cassette putrescine uptake system, membrane protein [K11075]
  OOM_1267: polyamine transporter, ABC transporter,ATP-binding protein [K11076; EC 7.6.2.16]
  OOM_0308: Toluene tolerance [K07323]
  OOM_0309: hypothetical protein [K02067]
  OOM_0490: cell entry related family protein [K02067]
  OOM_0310: ABC-type transport system permease protein [K02066]
  OOM_0492: ABC-type transport system permease protein [K02066]
  OOM_0307: hypothetical protein [K07122]
  OOM_0311: ABC transporter, ATP-binding protein [K02065]
  OOM_0491: ATP-binding cassette (ABC) supeorfamily protein [K02065]
  OOM_0832: ABC-2 type transporter [K09690]
  OOM_0833: O-antigen export system ATP-binding protein orfbB [K09691; EC 7.5.2.14]
  OOM_1066: ABC transporter [K09808]
  OOM_1067: ABC transporter, ATPase component [K09810; EC 7.6.2.-]
  OOM_1246: membrane protein of unknown function [K07091]
  OOM_1245: membrane protein of unknown function [K11720]
  OOM_0957: ABC transporter, ATP-binding protein [K06861; EC 7.5.2.5]
  OOM_0602: lipid A transport protein, ABC type transporter [K11085; EC 7.5.2.6]
  OOM_1225: cysteine/glutathione ABC transporter membrane/ATP-binding component [K16012]
  OOM_1226: cysteine/glutathione ABC transporter membrane/ATP-binding component [K16013]
  OOM_1763: ATP-binding cassette (ABC) supeorfamily protein [K02471]
